# Vradi06g15690 targets

Organism: Vigna radiata
Source: PlantRegMap
Method: promoter scan with the factor's binding motif, no further support

Genes with the motif in their promoter (767):
Vradi10g05090, Vradi05g19970, Vradi05g13490, Vradi08g05240, Vradi0351s00020, Vradi11g01700, Vradi03g01080, Vradi08g07020, Vradi03g09670, Vradi0399s00070, Vradi10g02920, Vradi03g04050, Vradi05g15240, Vradi0361s00030, Vradi02g02910, Vradi0048s00390, Vradi0043s00510, Vradi08g01260, Vradi02g11890, Vradi10g00810, Vradi0303s00100, Vradi11g02280, Vradi04g05810, Vradi09g01480, Vradi10g10590,
Vradi0083s00170, Vradi01g09840, Vradi01g12050, Vradi0464s00010, Vradi08g10340, Vradi0180s00020, Vradi03g04160, Vradi09g00450, Vradi06g12020, Vradi0111s00340, Vradi10g07150, Vradi05g11750, Vradi0007s01840, Vradi03g01270, Vradi02g07220, Vradi08g01580, Vradi02g13390, Vradi06g04700, Vradi07g08740, Vradi05g00690, Vradi07g26050, Vradi03g05490, Vradi04g01610, Vradi01g03350, Vradi02g06150,
Vradi09g04310, Vradi07g27790, Vradi10g12880, Vradi03g02660, Vradi0510s00010, Vradi02g00660, Vradi08g00170, Vradi10g09670, Vradi10g09910, Vradi10g05120, Vradi04g07820, Vradi01g09110, Vradi07g03170, Vradi03g04040, Vradi05g00740, Vradi06g04960, Vradi01g11890, Vradi02g12730, Vradi02g01840, Vradi07g16010, Vradi0273s00010, Vradi06g12960, Vradi06g03540, Vradi02g05580, Vradi08g21700,
Vradi08g11100, Vradi07g01380, Vradi05g18800, Vradi06g11650, Vradi09g03510, Vradi02g12420, Vradi09g07930, Vradi01g03990, Vradi02g08350, Vradi07g09320, Vradi09g00180, Vradi11g07740, Vradi0304s00070, Vradi04g10480, Vradi01g08900, Vradi07g07680, Vradi0149s00230, Vradi07g13190, Vradi01g02990, Vradi07g09840, Vradi09g00680, Vradi07g30160, Vradi10g02190, Vradi06g09840, Vradi05g05790,
Vradi02g00820, Vradi0023s00570, Vradi03g01200, Vradi06g04070, Vradi0190s00040, Vradi0007s01060, Vradi08g11920, Vradi0230s00040, Vradi06g16890, Vradi0007s02320, Vradi07g08750, Vradi02g08390, Vradi02g03600, Vradi09g06680, Vradi02g08850, Vradi0364s00080, Vradi05g08070, Vradi04g06320, Vradi11g06570, Vradi10g05700, Vradi07g18740, Vradi06g14900, Vradi0282s00140, Vradi02g05230, Vradi06g05630,
Vradi0007s02350, Vradi01g14530, Vradi10g08500, Vradi06g14180, Vradi06g12410, Vradi0327s00070, Vradi07g24020, Vradi07g05460, Vradi11g01880, Vradi09g04810, Vradi08g04770, Vradi05g11180, Vradi07g05350, Vradi02g01950, Vradi05g14310, Vradi07g21270, Vradi10g11390, Vradi02g06830, Vradi02g06710, Vradi07g24070, Vradi07g29450, Vradi04g10960, Vradi0158s00470, Vradi0184s00180, Vradi07g03070,
Vradi06g00800, Vradi11g12130, Vradi03g01340, Vradi0149s00080, Vradi0393s00070, Vradi03g06710, Vradi08g15160, Vradi11g00930, Vradi05g22550, Vradi03g00850, Vradi06g11300, Vradi02g03370, Vradi04g02150, Vradi03g02700, Vradi08g06030, Vradi11g12310, Vradi07g04180, Vradi10g01780, Vradi11g12980, Vradi06g05590, Vradi06g13560, Vradi09g01650, Vradi07g28390, Vradi0134s00480, Vradi08g16290,
Vradi06g02200, Vradi08g01170, Vradi08g05420, Vradi0122s00090, Vradi08g06390, Vradi02g09300, Vradi05g09880, Vradi0070s00450, Vradi0353s00070, Vradi02g03700, Vradi02g13210, Vradi07g29900, Vradi02g11410, Vradi08g16120, Vradi08g01880, Vradi01g08960, Vradi04g01860, Vradi0215s00230, Vradi04g06130, Vradi08g02810, Vradi08g10510, Vradi06g08980, Vradi06g12990, Vradi08g20160, Vradi0149s00210,
Vradi08g05960, Vradi10g10260, Vradi05g19120, Vradi05g02100, Vradi1137s00010, Vradi09g05610, Vradi07g23440, Vradi04g03950, Vradi05g04590, Vradi10g11930, Vradi07g00100, Vradi05g06690, Vradi09g07470, Vradi0309s00030, Vradi08g21540, Vradi07g00740, Vradi08g07350, Vradi07g30490, Vradi07g02810, Vradi08g02990, Vradi06g06080, Vradi01g09480, Vradi0215s00270, Vradi0007s01430, Vradi05g22940,
Vradi0289s00010, Vradi08g20050, Vradi01g12320, Vradi04g04400, Vradi0149s00050, Vradi07g00350, Vradi08g23040, Vradi08g14460, Vradi07g10120, Vradi04g01750, Vradi07g07080, Vradi0234s00030, Vradi07g29240, Vradi07g14140, Vradi06g14100, Vradi07g18370, Vradi0043s00200, Vradi01g14120, Vradi07g12570, Vradi02g11530, Vradi08g05780, Vradi06g05460, Vradi07g23740, Vradi02g13650, Vradi0131s00150,
Vradi05g00560, Vradi03g00240, Vradi04g00090, Vradi08g16150, Vradi0134s00330, Vradi05g09280, Vradi0158s00230, Vradi04g09910, Vradi03g05640, Vradi0083s00270, Vradi07g17780, Vradi07g14790, Vradi01g13710, Vradi01g14750, Vradi05g23120, Vradi10g07500, Vradi06g06370, Vradi0349s00150, Vradi0169s00080, Vradi06g09220, Vradi07g15100, Vradi07g02930, Vradi06g00130, Vradi06g14830, Vradi07g17870,
Vradi01g12690, Vradi0122s00320, Vradi06g14660, Vradi10g05640, Vradi07g13270, Vradi01g01150, Vradi02g09290, Vradi0214s00220, Vradi04g00270, Vradi0285s00030, Vradi09g07830, Vradi07g22000, Vradi11g03830, Vradi11g12350, AUX22D, Vradi07g13200, Vradi02g04340, Vradi02g03740, Vradi08g20510, Vradi09g00590, Vradi05g11400, Vradi10g11520, Vradi08g10640, Vradi10g10980, Vradi08g18890,
Vradi10g10230, Vradi11g00080, Vradi07g18710, Vradi08g10040, Vradi09g04590, Vradi05g20330, Vradi07g09430, Vradi05g03700, Vradi05g02900, Vradi01g10410, Vradi01g05530, Vradi04g03710, Vradi05g02830, Vradi07g01400, Vradi04g07180, Vradi08g01440, Vradi0007s00160, Vradi0436s00010, Vradi0321s00060, Vradi06g15670, Vradi06g08660, Vradi01g05040, Vradi05g10380, Vradi07g03160, Vradi0153s00100,
Vradi06g01830, Vradi08g10610, Vradi05g19290, Vradi10g02460, Vradi11g09980, Vradi03g03000, Vradi06g05010, Vradi04g07480, Vradi05g06670, Vradi0073s00220, Vradi06g06090, Vradi02g12150, Vradi01g14160, Vradi01g11010, Vradi09g04970, Vradi06g06710, Vradi07g09950, Vradi04g09280, Vradi05g00090, Vradi11g01220, Vradi0154s00190, Vradi07g01920, Vradi11g01810, Vradi06g04540, Vradi11g10200,
Vradi06g11450, Vradi11g12970, Vradi03g07280, Vradi05g15600, Vradi0111s00030, Vradi0238s00040, Vradi04g01250, Vradi0165s00040, Vradi06g02080, Vradi07g09240, Vradi04g09880, Vradi0051s00130, Vradi07g22590, Vradi06g12530, Vradi05g17930, Vradi08g07210, Vradi07g22190, Vradi07g00360, Vradi07g02060, Vradi02g09640, Vradi08g04080, Vradi04g11020, Vradi09g09210, Vradi09g06660, Vradi02g08560,
Vradi06g13480, Vradi0234s00050, Vradi06g07160, Vradi05g14790, Vradi06g04520, Vradi04g10660, Vradi07g16070, Vradi10g10480, Vradi01g11390, Vradi07g04510, Vradi0147s00070, Vradi09g01400, Vradi07g08030, Vradi03g06410, Vradi0327s00050, Vradi07g07970, Vradi07g10690, Vradi03g02250, Vradi03g03400, Vradi0349s00030, Vradi07g09370, Vradi07g31450, Vradi06g14790, Vradi02g02070, Vradi05g05610,
Vradi03g04260, Vradi0158s00610, Vradi10g09030, Vradi07g23800, Vradi11g08440, Vradi0276s00040, Vradi05g20570, Vradi08g21290, Vradi10g12700, Vradi0239s00040, Vradi0434s00020, Vradi01g08140, Vradi0131s00100, Vradi07g13120, Vradi03g07540, Vradi0343s00030, Vradi09g07060, Vradi0051s00320, Vradi06g03450, Vradi0303s00120, Vradi09g07940, Vradi07g29680, Vradi0051s00280, Vradi0153s00120, Vradi08g05900,
Vradi06g10280, Vradi09g03360, Vradi05g11950, Vradi10g09490, Vradi06g10970, Vradi07g02360, Vradi08g20150, Vradi0169s00100, Vradi09g07500, Vradi07g12400, Vradi0212s00020, Vradi09g03950, Vradi05g07460, Vradi10g06880, Vradi08g12530, Vradi10g05110, Vradi11g00790, Vradi05g11010, Vradi10g08690, Vradi06g12310, Vradi01g08170, Vradi02g12910, Vradi0160s00140, Vradi0194s00030, Vradi09g01330,
Vradi0195s00040, Vradi05g08150, Vradi01g12030, Vradi08g06070, Vradi08g10790, Vradi08g16520, Vradi05g01420, Vradi07g17980, Vradi05g16160, Vradi05g08650, Vradi02g00640, Vradi07g01660, Vradi11g00450, Vradi06g01000, Vradi05g18210, Vradi02g03610, Vradi04g10710, Vradi0158s00560, Vradi05g00420, Vradi10g02000, Vradi0158s00530, Vradi11g00670, Vradi0399s00010, Vradi10g00950, Vradi06g10200,
Vradi05g07040, Vradi08g18240, Vradi07g13560, Vradi0051s00200, Vradi02g07020, Vradi08g10440, Vradi0259s00160, Vradi08g20480, Vradi1159s00010, Vradi0133s00300, Vradi08g08680, Vradi05g05760, Vradi05g12270, Vradi09g00660, Vradi08g11910, Vradi04g10150, Vradi07g21740, Vradi04g04300, Vradi0324s00010, Vradi01g14220, Vradi05g20140, Vradi07g27970, Vradi10g02070, Vradi08g03780, Vradi08g18220,
Vradi08g02190, Vradi07g24400, Vradi07g23370, Vradi0134s00180, Vradi06g03700, Vradi08g01380, Vradi0351s00070, Vradi02g09690, Vradi05g19960, Vradi03g04430, Vradi10g10370, Vradi0073s00330, Vradi11g00490, Vradi05g13010, Vradi05g00040, Vradi04g01260, Vradi05g04550, Vradi05g02240, Vradi07g28030, Vradi09g05180, Vradi0207s00130, Vradi0100s00320, Vradi08g06320, Vradi02g01340, Vradi09g08240,
Vradi09g00940, Vradi07g13800, Vradi01g00850, Vradi10g04480, Vradi0284s00060, Vradi11g10800, Vradi05g13370, Vradi05g00600, Vradi06g07910, Vradi11g01910, Vradi0307s00070, Vradi0007s02550, Vradi05g06710, Vradi08g18690, Vradi02g11220, Vradi07g00120, Vradi01g13160, Vradi0275s00080, Vradi08g19130, Vradi08g09980, Vradi03g02330, Vradi05g04680, Vradi05g13880, Vradi06g03240, Vradi09g05560,
Vradi11g08700, Vradi11g03930, Vradi03g08400, Vradi10g09870, Vradi0380s00160, Vradi11g08140, Vradi08g16260, Vradi08g13030, Vradi04g05630, Vradi0281s00010, Vradi11g05950, Vradi0134s00210, Vradi06g15040, Vradi0179s00480, Vradi09g00390, Vradi04g03140, Vradi06g11640, Vradi05g13550, Vradi10g05840, Vradi04g03400, Vradi04g00410, Vradi0247s00070, Vradi0086s00470, Vradi04g03370, Vradi04g08300,
Vradi04g03650, Vradi05g06220, Vradi05g16940, Vradi02g12560, Vradi07g03460, Vradi05g14880, Vradi09g07970, Vradi0253s00160, Vradi0308s00050, Vradi09g02610, Vradi07g19340, Vradi07g28400, Vradi0215s00310, Vradi08g12390, Vradi06g00650, Vradi11g00940, Vradi07g05090, Vradi10g05450, Vradi11g11900, Vradi07g20160, Vradi0134s00500, Vradi04g10490, Vradi11g10380, Vradi07g24700, Vradi07g09860,
Vradi05g17200, Vradi0208s00060, Vradi06g04500, Vradi04g09050, Vradi07g06470, Vradi11g11830, Vradi08g09320, Vradi04g01930, Vradi03g01470, Vradi07g11630, Vradi11g06800, Vradi0209s00080, Vradi11g08770, Vradi07g09200, Vradi07g21930, Vradi05g07600, Vradi07g23460, Vradi0133s00380, Vradi11g02520, Vradi07g24390, Vradi08g11850, Vradi0373s00070, Vradi02g12670, Vradi01g07160, Vradi10g02180,
Vradi05g02560, Vradi0234s00180, Vradi11g10070, Vradi02g13980, Vradi06g08490, Vradi07g03930, Vradi04g09710, Vradi0223s00140, Vradi01g01030, Vradi05g14350, Vradi02g03440, Vradi07g24830, Vradi08g19090, Vradi11g06750, Vradi0133s00040, Vradi06g11490, Vradi06g09370, Vradi11g03700, Vradi07g27740, Vradi04g05940, Vradi06g02010, Vradi11g08660, Vradi06g06460, Vradi04g03570, Vradi0396s00020,
Vradi0222s00020, Vradi03g06870, Vradi02g08230, Vradi07g03410, Vradi02g09080, Vradi0184s00150, Vradi0293s00110, Vradi0239s00050, Vradi0083s00010, Vradi07g01690, Vradi05g01870, Vradi0230s00070, Vradi05g12940, Vradi01g05270, Vradi03g09640, Vradi10g00740, Vradi06g04100, Vradi07g11010, Vradi02g13090, Vradi06g04780, Vradi09g07380, Vradi08g14770, Vradi04g01380, Vradi01g14000, Vradi08g03010,
Vradi07g26610, Vradi06g14030, Vradi07g14820, Vradi01g09800, Vradi0111s00090, Vradi07g03210, Vradi07g27160, Vradi04g07810, Vradi01g08500, Vradi0183s00180, Vradi02g09560, Vradi07g14420, Vradi05g01890, Vradi06g04240, Vradi11g11510, Vradi07g21240, Vradi02g07930, Vradi08g15290, Vradi02g05650, Vradi04g09100, Vradi0222s00090, Vradi0201s00030, Vradi0158s00490, Vradi08g19260, Vradi0223s00200,
Vradi08g16210, Vradi05g06300, Vradi04g09660, Vradi08g06770, Vradi03g01190, Vradi03g09360, Vradi05g23540, Vradi10g00900, Vradi07g27920, Vradi0083s01020, Vradi02g05550, Vradi05g11740, Vradi07g30140, Vradi0443s00110, Vradi07g23220, Vradi01g00350, Vradi05g02720, Vradi10g09310, Vradi05g00790, Vradi0321s00010, Vradi06g02400, Vradi01g06730, Vradi10g04570, Vradi10g11010, Vradi0352s00030,
Vradi04g00330, Vradi04g11510, Vradi0410s00020, Vradi0443s00090, Vradi11g03190, Vradi05g00860, Vradi07g11090, Vradi11g03080, Vradi09g05400, Vradi06g07770, Vradi0221s00090, Vradi08g09680, Vradi11g10490, Vradi01g00880, Vradi03g03490, Vradi07g24320, Vradi02g06020, Vradi0194s00270, Vradi07g25040, Vradi05g08870, Vradi0330s00010, Vradi11g09350, Vradi08g16800, Vradi10g02840, Vradi05g16100,
Vradi06g10240, Vradi0222s00150, Vradi0023s00720, Vradi0100s00640, Vradi02g11020, Vradi0223s00130, Vradi0007s00020, Vradi08g04180, Vradi05g00510, Vradi0095s00060, Vradi05g20020, Vradi11g01050, Vradi08g21360, Vradi0007s00840, Vradi07g14550, Vradi03g09290, Vradi10g06920
